# Lysosome - Aeromonas rivuli
KEGG pathway ariv04142
Organism: Aeromonas rivuli (Prokaryotes > Bacteria > other Gammaproteobacteria > Aeromonas)
Derived from the reference map by orthology, which does not show that the pathway is active here.
Class: Cellular Processes > Transport and catabolism

Genes
- KYK33_06470: DUF1211 domain-containing protein [K24915]
- KYK33_06350: family 20 glycosylhydrolase [K12373; EC 3.2.1.52]
- KYK33_07465: carbohydate-binding domain-containing protein [K12373; EC 3.2.1.52]
- KYK33_07225: beta-N-acetylglucosaminidase domain-containing protein [K01197; EC 3.2.1.35]
